methylglyoxal degradation III

Organism: Oropetium thomaeum
Source: OthomaeumCyc enzyme list, placed on PMN pathways by enzyme name (computationally predicted pathway/genome database)

Reaction steps:
1. H+ + methylglyoxal + NADPH => hydroxyacetone + NADP+ (EC 1.1.1.21; RXN0-4281)
   enzyme: methylglyoxal reductase, encoded by Oropetium_20150105_28338, Oropetium_20150105_15486, Oropetium_20150105_09544, Oropetium_20150105_19971
2. hydroxyacetone + NADH + H+ <=> (S)-propane-1,2-diol + NAD+ (RXN-8632)
   no enzyme is linked to this step in the database

Genes (4): Oropetium_20150105_28338, Oropetium_20150105_15486, Oropetium_20150105_09544, Oropetium_20150105_19971

Identifier: PWY-5453
Pathway class: Methylglyoxal Detoxification
Linked pathways: methylglyoxal -> L-threonine degradation III (to methylglyoxal)
Evidence in the reference record: experimental

Summary (from the reference record of this pathway):
General Background

Methylglyoxal is produced in small amounts during glycolysis (via glycerone phosphate), fatty acid metabolism (via acetone), and protein metabolism (via aminoacetone). Methylglyoxal is highly toxic, most likely as a result of its interaction with protein side chains (see [PMID 10597025] for a review). There are several pathways for the detoxification of methylglyoxal, based on different enzymes that are able to convert methylglyoxal to less toxic compounds. These enzymes include glyoxalase enzymes, methylglyoxal reductases, aldose reductases, aldehyde reductases and methylglyoxal dehydrogenases.

About This Pathway

There are several pathways for the removal of methylglyoxal. In this pathway, methylglyoxal is reduced to acetol by the action of various enymes possessing L-glyceraldehyde 3-phosphate reductase activity. Most of the enzymes that have been characterized with this activity belong to the family of NADPH-dependent aldo-keto reductases (AKRs). For example, the human aldose reductase (EC 1.1.1.21) and aldehyde reductase (EC 1.1.1.2) are both capable of reducing methylglyoxal to acetol [PMID 1537826]. Other mammalian AKRs that were shown to catalyze this reaction include AKR1, AKR1A, AKR1B1, AKR7, AKR7A2 and AKR7A5 [PMID 16919, 10510318, 12123834, 12604212].

Several Escherichia coli K-12 enzymes homologous to the mammalian AKRs have also been shown to catalyze the same reaction [PMID 9095467]. Overexpression of the aldo-keto reductase AKR14A1, encoded by the yghZ gene, leads to increased resistance to methylglyoxal [PMID 12583903]. In addition, three other genes ( yeaE, dkgA, and dkgB) were shown to encode proteins with similar activities [PMID 16077126]. All four proteins were purified, and shown to catalyze the reaction in vitro, in the presence of NADPH. A similar enzyme has been identified in cyanobacteria [PMID 16804176].

A variation has been found in the Saccharomycete fungus Cyberlindnera mrakii, in which an NADH-dependent methylglyoxal reductase has been documented [Inoue92].

Prolonged incubations of Escherichia coli cell-free extracts with methylglyoxal resulted in conversion of acetol to (S)-propane-1,2-diol [PMID 16077126]. The enzyme proposed to catalyze this reaction is L-1,2-propanediol dehydrogenase / glycerol dehydrogenase [PMID 6183251, 3920199]. A similar conversion has been observed in other microorganisms, such as Thermoanaerobacterium thermosaccharolyticum [Cameron86]. In bacteria (S)-propane-1,2-diol is a dead-end metabolite and exits the cell rapidly [PMID 2644239].

The same reaction has also been observed in mammalian systems, where it is catalyzed by aldose reductase [PMID 1537826]. In mammals (S)-propane-1,2-diol is metabolized in the liver to L-lactate [PMID 1537826].
